A KEGG organism pathway
Organism: Mycolicibacterium rufum (Prokaryotes > Bacteria > Actinomycetota > Mycolicibacterium)
Projected from a reference pathway through KEGG orthologs, so not all of it need apply to this organism.

[Reaction sequence 1]
1. D-Fructose 6-phosphate => D-Glucosamine 6-phosphate. L-Glutamine + D-Fructose 6-phosphate <=> L-Glutamate + D-Glucosamine 6-phosphate (R00768, EC 2.6.1.16). Catalysed by glutamine---fructose-6-phosphate transaminase (isomerizing): glmS (MJO55_05935).
2. D-Glucosamine 6-phosphate <=> alpha-D-Glucosamine 1-phosphate. alpha-D-Glucosamine 1-phosphate <=> D-Glucosamine 6-phosphate (R02060, EC 5.4.2.10). Catalysed by phosphoglucosamine mutase: glmM (MJO55_05890).
3. alpha-D-Glucosamine 1-phosphate => N-Acetyl-alpha-D-glucosamine 1-phosphate. Acetyl-CoA + alpha-D-Glucosamine 1-phosphate <=> CoA + N-Acetyl-alpha-D-glucosamine 1-phosphate (R05332, EC 2.3.1.157). Catalysed by bifunctional UDP-N-acetylglucosamine pyrophosphorylase / glucosamine-1-phosphate N-acetyltransferase: glmU (MJO55_21795).
4. N-Acetyl-alpha-D-glucosamine 1-phosphate => UDP-N-acetyl-alpha-D-glucosamine. UTP + N-Acetyl-alpha-D-glucosamine 1-phosphate <=> Diphosphate + UDP-N-acetyl-alpha-D-glucosamine (R00416, EC 2.7.7.23). Catalysed by bifunctional UDP-N-acetylglucosamine pyrophosphorylase / glucosamine-1-phosphate N-acetyltransferase: glmU.
5. UDP-N-acetyl-alpha-D-glucosamine => UDP-N-acetyl-3-(1-carboxyvinyl)-D-glucosamine. Phosphoenolpyruvate + UDP-N-acetyl-alpha-D-glucosamine <=> UDP-N-acetyl-3-(1-carboxyvinyl)-D-glucosamine + Orthophosphate (R00660, EC 2.5.1.7). Catalysed by UDP-N-acetylglucosamine 1-carboxyvinyltransferase: murA (MJO55_19590).
6. UDP-N-acetyl-3-(1-carboxyvinyl)-D-glucosamine => UDP-N-acetylmuramate. UDP-N-acetylmuramate + NAD+ <=> UDP-N-acetyl-3-(1-carboxyvinyl)-D-glucosamine + NADH + H+ (R03191, EC 1.3.1.98). Catalysed by UDP-N-acetylmuramate dehydrogenase: MJO55_03270. Alternatively: UDP-N-acetylmuramate + NADP+ <=> UDP-N-acetyl-3-(1-carboxyvinyl)-D-glucosamine + NADPH + H+ (R03192, EC 1.3.1.98). Catalysed by UDP-N-acetylmuramate dehydrogenase: MJO55_03270.

[Reaction sequence 2]
1. alpha-D-Glucose => alpha-D-Glucose 6-phosphate. ATP + alpha-D-Glucose <=> ADP + alpha-D-Glucose 6-phosphate (R01786, EC 2.7.1.2). Catalysed by glucokinase: MJO55_05120. Alternatively: Polyphosphate + alpha-D-Glucose <=> Polyphosphate + alpha-D-Glucose 6-phosphate (R02189, EC 2.7.1.63). Catalysed by polyphosphate glucokinase: MJO55_11080.
2. alpha-D-Glucose 6-phosphate <=> D-Glucose 1-phosphate. D-Glucose 1-phosphate <=> alpha-D-Glucose 6-phosphate (R00959, EC 5.4.2.2). Catalysed by phosphoglucomutase: pgm (MJO55_08850).
3. D-Glucose 1-phosphate <=> UDP-glucose. UTP + D-Glucose 1-phosphate <=> Diphosphate + UDP-glucose (R00289, EC 2.7.7.9). Catalysed by UTP--glucose-1-phosphate uridylyltransferase: MJO55_22035.

[Reaction sequence 3]
1. D-Fructose 6-phosphate <=> D-Mannose 6-phosphate. D-Mannose 6-phosphate <=> D-Fructose 6-phosphate (R00772, EC 5.3.1.8). Catalysed by mannose-6-phosphate isomerase: manA (MJO55_07500).
2. D-Mannose 6-phosphate <=> D-Mannose 1-phosphate (R01818, EC 5.4.2.8). Catalysed by phosphomannomutase: MJO55_06700, MJO55_07490.
3. D-Mannose 1-phosphate <=> GDP-mannose. GTP + D-Mannose 1-phosphate <=> Diphosphate + GDP-mannose (R00885, EC 2.7.7.13). Catalysed by mannose-1-phosphate guanylyltransferase: MJO55_07450.

[Reaction sequence 4]
1. UDP-glucose <=> UDP-alpha-D-galactose (R00291, EC 5.1.3.2). Catalysed by UDP-glucose 4-epimerase: MJO55_24400, MJO55_24650, MJO55_03420, MJO55_07160, MJO55_01850, MJO55_16705.
2. UDP-alpha-D-galactose <=> UDP-alpha-D-galactofuranose (R00505, EC 5.4.99.9). Catalysed by UDP-galactopyranose mutase: glf (MJO55_25995).

[Further reactions]
* UDP-glucose => UDP-glucuronate. UDP-glucose + H2O + 2 NAD+ <=> UDP-glucuronate + 2 NADH + 2 H+ (R00286, EC 1.1.1.22). Catalysed by UDPglucose 6-dehydrogenase: MJO55_02105, MJO55_13685.
* D-Glucosamine 6-phosphate => D-Fructose 6-phosphate. D-Glucosamine 6-phosphate + H2O <=> D-Fructose 6-phosphate + Ammonia (R00765, EC 3.5.99.6). Catalysed by glucosamine-6-phosphate deaminase: nagB (MJO55_02000).
* N-Acetyl-D-glucosamine 6-phosphate => D-Glucosamine 6-phosphate. N-Acetyl-D-glucosamine 6-phosphate + H2O <=> D-Glucosamine 6-phosphate + Acetate (R02059, EC 3.5.1.25). Catalysed by N-acetylglucosamine-6-phosphate deacetylase: nagA (MJO55_02005).
* N-Acetyl-D-glucosamine => N-Acetyl-D-glucosamine 6-phosphate. Protein N(pi)-phospho-L-histidine + N-Acetyl-D-glucosamine <=> Protein histidine + N-Acetyl-D-glucosamine 6-phosphate (R05199, EC 2.7.1.193). Catalysed by sugar PTS system EIIA component: MJO55_01995.
* D-Glucosaminide => D-Glucosamine. D-Glucosamine + D-Glucosaminide <=> D-Glucosaminide + H2O (R01966, EC 3.2.1.165). Catalysed by exo-1,4-beta-D-glucosaminidase: MJO55_14580.
* Chitobiose => N-Acetyl-D-glucosamine. Chitobiose + H2O <=> 2 N-Acetyl-D-glucosamine (R00022, EC 3.2.1.52). Catalysed by beta-N-acetylhexosaminidase: MJO55_01220.
* N-Acetylmuramate => N-Acetylmuramic acid 6-phosphate. N-Acetylmuramate + Protein N(pi)-phospho-L-histidine <=> N-Acetylmuramic acid 6-phosphate + Protein histidine (R08559, EC 2.7.1.192). Catalysed by sugar PTS system EIIA component: MJO55_01995.
* alpha-D-Glucose 6-phosphate <=> beta-D-Fructose 6-phosphate (R02740, EC 5.3.1.9). Catalysed by glucose-6-phosphate isomerase: pgi (MJO55_22260).
* alpha-D-Glucose 6-phosphate <=> D-Fructose 6-phosphate (R13199, EC 5.3.1.9). Catalysed by glucose-6-phosphate isomerase: pgi.
* D-Glucose 1-phosphate <=> ADP-glucose. ATP + D-Glucose 1-phosphate <=> Diphosphate + ADP-glucose (R00948, EC 2.7.7.27). Catalysed by glucose-1-phosphate adenylyltransferase: glgC (MJO55_02040), glgC (MJO55_20275).
* D-Glucose 1-phosphate <=> CDP-glucose. CTP + D-Glucose 1-phosphate <=> Diphosphate + CDP-glucose (R00956, EC 2.7.7.33). Catalysed by glucose-1-phosphate cytidylyltransferase: MJO55_24335, MJO55_03350.
* UDP-L-arabinose <=> UDP-L-arabinofuranose (R09009, EC 5.4.99.9). Catalysed by UDP-galactopyranose mutase: glf.
* GDP-mannose => GDP-D-mannuronate. GDP-mannose + H2O + 2 NAD+ <=> GDP-D-mannuronate + 2 NADH + 2 H+ (R00880, EC 1.1.1.132). Catalysed by GDP-mannose 6-dehydrogenase: MJO55_24360.
* GDP-L-fucose <=> GDP-4-dehydro-6-deoxy-D-mannose. GDP-L-fucose + NADP+ <=> GDP-4-dehydro-6-deoxy-D-mannose + NADPH + H+ (R05692, EC 1.1.1.271). Catalysed by GDP-L-fucose synthase: MJO55_07325.
* D-Fructose => D-Fructose 6-phosphate. ATP + D-Fructose <=> ADP + D-Fructose 6-phosphate (R00760, EC 2.7.1.4). Catalysed by fructokinase: MJO55_22365.
* D-Glucose => alpha-D-Glucose 6-phosphate. Protein N(pi)-phospho-L-histidine + D-Glucose <=> Protein histidine + alpha-D-Glucose 6-phosphate (R02738, EC 2.7.1.199). Catalysed by sugar PTS system EIIA component: MJO55_01995.

[Other genes on the map]
* gmd (MJO55_07320): GDP-mannose 4,6-dehydratase [K01711; EC 4.2.1.47]

This pathway is Amino sugar and nucleotide sugar metabolism - Mycolicibacterium rufum.
KEGG pathway mrf00520
Class: Metabolism > Glycan biosynthesis and metabolism

[Modules complete in this genome]
* UDP-Glc biosynthesis, Glc => UDP-Glc (M00549)
* UDP-GlcNAc biosynthesis, prokaryotes, Fru-6P => UDP-GlcNAc (M00909)
* UDP-MurNAc biosynthesis, Fru-6P => UDP-MurNAc (M00995)
* UDP-Galf biosynthesis, UDP-Glc => UDP-Galf (M01004)
* GDP-Man biosynthesis, Fru-6P => GDP-Man (M01000)
